Activation of NF-kappaB in B cells

Organism: Xenopus tropicalis
Source: Reactome R-XTR-1169091

Inferred computationally, by protein orthology, from the curated human pathway; names of forms and residue numbers follow that pathway's proteins.

PMID: 7479976, 8387275, 7831327, 3129195, 1756723, 16356855, 9914500, 18462924, 9721103, 10593898, 7575604, 7628694, 7479848, 19066035, 17428801, 11460167, 7809113, 16301747, 7957109, 7862124

Parent pathway: Downstream signaling events of B Cell Receptor (BCR)

Steps, following the curated links (steps without a link are placed after those that make their inputs):

Step 1. Protein Kinase C beta (PKC-beta, PRKCB) is activated
Reaction: 3 Ca2+ [cytosol] + PRKCB [cytosol] + PS [plasma membrane] + DAG [plasma membrane] → Activated PKC beta [plasma membrane]
Where:
  PS = 3-sn-phosphatidyl-L-serine
  DAG = 1,2-diacyl-sn-glycerol
  Activated PKC beta = complex of PRKCB, PS, DAG, 3 Ca2+
PMID: 8387275, 12118249, 8670417, 12070292
Next: step 2

Step 2. PRKCB (PKC-beta) phosphorylates CARMA1
Reaction: CARMA1 oligomer [cytosol] + 6 ATP [cytosol] → 6 ADP [cytosol] + p-CARMA1 Oligomer [plasma membrane]
Catalyst: Activated PKC beta [plasma membrane], protein serine/threonine kinase activity (active unit: PRKCB) (EC 2.7.11.-)
Where:
  CARMA1 oligomer = complex of 2 CARD11
  p-CARMA1 Oligomer = complex of 2 phospho-card11 {O-phospho-L-serine at 559, O-phospho-L-serine at 644, O-phospho-L-serine at 652}
PMID: 16356855
Next: step 3

Step 3. Formation of CBM Complex
Reaction: 2 MALT1 [cytosol] + 2 p-BCL10 [cytosol] + p-CARMA1 Oligomer [plasma membrane] → p-CARMA1:MALT1:p-BCL10 [plasma membrane]
Where:
  p-BCL10: with phosphorylated residue
  p-CARMA1:MALT1:p-BCL10 = complex of 2 MALT1, 2 p-BCL10, p-CARMA1 Oligomer
PMID: 16356855, 17428801, 14695475

Step 4. Ubiquitinated IkB is degraded
Reaction: NF-kappaB p50,p65,c-Rel:ub-p-IKB → NF-kappaB p50,p65,c-Rel dimer + 3 ubiquitin
Location: cytosol
Catalyst: 26S proteasome, endopeptidase activity
Where:
  NF-kappaB p50,p65,c-Rel:ub-p-IKB = any of NF-KappaB p50:p50:ub-p-IKBA, NF-kappaB p50:c-Rel:ub-p-IKB
  NF-KappaB p50:p50:ub-p-IKBA = complex of phospho-nfkbia {O-phospho-L-serine at 32, O-phospho-L-serine at 36, ubiquitinylated lysine at 21, ubiquitinylated lysine at 22}, NF-kappaB p50:p50
  NF-kappaB p50:p50 = complex of 2 NFKB1(1-433)
  NF-kappaB p50:c-Rel:ub-p-IKB = complex of phospho-nfkbia {O-phospho-L-serine at 32, O-phospho-L-serine at 36, ubiquitinylated lysine at 21, ubiquitinylated lysine at 22}, NF-kappaB p50:c-Rel
  NF-kappaB p50:c-Rel = complex of NFKB1(1-433), REL
  NF-kappaB p50,p65,c-Rel dimer = any of NF-kappaB p50:c-Rel, NF-kappaB p50:p50
  ubiquitin = any of rps27a(1-76), ubc, uba52
  26S proteasome = complex of 20S core particle, 19S regulatory particle
  20S core particle = complex of 2 20S CP inner ring, 2 20S CP outer ring
  20S CP inner ring = complex of PSMB2, Ghost homologue of PSMB3, Ghost homologue of PSMB5, PSMB1, Ghost homologue of PSMB6, Ghost homologue of PSMB7, Ghost homologue of PSMB4
  20S CP outer ring = complex of PSMA3, PSMA1, PSMA6, PSMA7, PSMA2, PSMA4, PSMA5
  19S regulatory particle = complex of 19S RP base, 19S RP lid
  19S RP base = complex of PSMD1, Ghost homologue of ADRM1, PSMC2:PSMC1:PSMD2, PSMC3:PSMC6, PSMC4:PSMC5
  PSMC2:PSMC1:PSMD2 = complex of PSMD2, PSMC2:PSMC1
  PSMC2:PSMC1 = complex of PSMC1, PSMC2
  PSMC3:PSMC6 = complex of PSMC3, PSMC6
  PSMC4:PSMC5 = complex of PSMC4, PSMC5
  19S RP lid = complex of 19S RP lid particle 2, PSMD8
  19S RP lid particle 2 = complex of 19S RP Lid Module 1, 19S RP lid particle 3
  19S RP Lid Module 1 = complex of PSMD11, PSMD7:PSMD12:PSMD13:PSMD14
  PSMD7:PSMD12:PSMD13:PSMD14 = complex of PSMD13, PSMD7, PSMD14, PSMD12
  19S RP lid particle 3 = complex of PSMD6, PSMD3, Ghost homologue of SEM1
PMID: 7628694, 7479848, 7479976, 7831327, 7809113, 7862124, 7957109, 7575604
Next: step 5

Step 5. NF-kappaB translocates from the cytosol to the nucleus
Reaction: NF-kappaB p50,p65,c-Rel dimer [cytosol] → NF-kappaB p50,p65,c-Rel dimer [nucleoplasm]
PMID: 3129195, 1756723, 19066035, 18462924

Step 6. Activated IKK phosphorylates I-kappaB
Reaction: 2 ATP + NF-kappa-B p50,p65,c-Rel:IKB → NF-kappa-B p50,p65,c-Rel:p-IKB + 2 ADP
Location: cytosol
Catalyst: CHUK:p-S177,S181-IKBKB:IKBKG, protein serine/threonine kinase activity (EC 2.7.11.-)
Where:
  NF-kappa-B p50,p65,c-Rel:IKB = any of NF-KappaB p50:p50:IKBA, NF-kappaB p50:c-Rel:IkB
  NF-KappaB p50:p50:IKBA = complex of NFKBIA, NF-kappaB p50:p50
  NF-kappaB p50:c-Rel:IkB = complex of NF-kappaB p50:c-Rel, NFKBIA
  NF-kappa-B p50,p65,c-Rel:p-IKB = any of NF-KappaB p50:p50:p-IKBA, NF-kappaB p50:c-Rel:p-IKB
  NF-KappaB p50:p50:p-IKBA = complex of phospho-nfkbia {O-phospho-L-serine at 32, O-phospho-L-serine at 36}, NF-kappaB p50:p50
  NF-kappaB p50:c-Rel:p-IKB = complex of phospho-nfkbia {O-phospho-L-serine at 32, O-phospho-L-serine at 36}, NF-kappaB p50:c-Rel
  CHUK:p-S177,S181-IKBKB:IKBKG = complex of IKBKG, CHUK, phospho-ikbkb
  phospho-ikbkb: with O-phospho-L-serine at 177, O-phospho-L-serine at 181
PMID: 9135156, 9315679, 9914500, 9721103, 10593898

Participating genes (38): bcl10, card11, chuk, ikbkb, ikbkg, malt1, nfkb1, nfkbia, prkcb, psma1, psma2, psma3, psma4, psma5, psma6, psma7, psmb1, psmb2, psmc1, psmc2, psmc3, psmc4, psmc5, psmc6, psmd1, psmd11, psmd12, psmd13, psmd14, psmd2, psmd3, psmd6, psmd7, psmd8, rel, rps27a, uba52, ubc